Organism: Isoalcanivorax pacificus W11-5, genome GCF_000299335.2 (Gammaproteobacteria); 4 of 11 orthologous groups of one pathway present.

- SsnA, Cytosine deaminase (COG0402; EC 3.5.4.1): S7S_RS10825 (WP_008735057.1, 441 aa)
- PyrR, Uracil phosphoribosyltransferase (COG2065; EC 2.4.2.9): S7S_RS18045 (WP_008734634.1, 171 aa)
- NrdB, Ribonucleotide reductase beta subunit (COG0208; EC 1.17.4.1): S7S_RS05865 (WP_035204996.1, 426 aa), S7S_RS09510 (WP_008735559.1, 370 aa)
- NrdA, Ribonucleotide reductase alpha subunit (COG0209; EC 1.17.4.1): S7S_RS05870 (WP_008737921.1, 965 aa)
Not found in this genome: Cdd (COG0295), Upp (COG0035), Udk (COG0572), DeoA (COG0213), Tdk (COG1435), Udp (COG2820), URH1 (COG1957)

Pathway or system: Pyrimidine salvage.
